MapMan bin: Chromatin organisation > organelle machinery > plastid nucleoid-associated activities > regulatory protein (TCP34)
Species: Ceratophyllum demersum
Database: MapMan bin assignment (PLAZA 5.0)
Identifier: 12.6.2.2
Parent bin: Chromatin organisation > organelle machinery > plastid nucleoid-associated activities

Genes assigned to this bin (2):
- CDE02G2769
- CDE09G1037
